Tetrahydrofolate biosynthesis in Demequina lutea

Class: Cofactor biosynthesis. Proteins placed by automatic annotation (unreviewed entries).

Sub-pathway: 2-amino-4-hydroxy-6-hydroxymethyl-7,8-dihydropteridine diphosphate from 7,8-dihydroneopterin triphosphate
Step 4 of 4: 2-amino-4-hydroxy-6-hydroxymethyldihydropteridine diphosphokinase (EC 2.7.6.3); dihydroneopterin aldolase (EC 4.1.2.25). Genes: BKA03_000589 (A0A7Z0CJ82)
  6-hydroxymethyl-7,8-dihydropterin + ATP = (7,8-dihydropterin-6-yl)methyl diphosphate + AMP + H(+) [RHEA:11412]
  7,8-dihydroneopterin = 6-hydroxymethyl-7,8-dihydropterin + glycolaldehyde [RHEA:10540]

Sub-pathway: 7,8-dihydrofolate from 2-amino-4-hydroxy-6-hydroxymethyl-7,8-dihydropteridine diphosphate and 4-aminobenzoate
Step 1 of 2: dihydropteroate synthase (EC 2.5.1.15). Genes: BKA03_000588 (A0A7Z0CH51)
  (7,8-dihydropterin-6-yl)methyl diphosphate + 4-aminobenzoate = 7,8-dihydropteroate + diphosphate [RHEA:19949]

Sub-pathway: 5,6,7,8-tetrahydrofolate from 7,8-dihydrofolate
Step 1 of 1: dihydrofolate reductase (EC 1.5.1.3). Genes: BKA03_001933 (A0A7Y9ZAH4)
  (6S)-5,6,7,8-tetrahydrofolate + NADP(+) = 7,8-dihydrofolate + NADPH + H(+) [RHEA:15009]
